Organism: Conexibacter woesei DSM 14684. Proteins placed by automatic annotation (unreviewed entries).

Sub-pathway: 1,4-dihydroxy-2-naphthoate from chorismate
Step 2 of 7: 2-succinyl-5-enolpyruvyl-6-hydroxy-3-cyclohexene-1-carboxylic-acid synthase (EC 2.2.1.9). Genes: menD (Cwoe_3575, D3F0D3)
  isochorismate + 2-oxoglutarate + H(+) = 5-enolpyruvoyl-6-hydroxy-2-succinyl-cyclohex-3-ene-1-carboxylate + CO2 [RHEA:25593]
Step 3 of 7: 2-succinyl-6-hydroxy-2,4-cyclohexadiene-1-carboxylate synthase (EC 4.2.99.20). Genes: menH (Cwoe_3574, D3F0D2)
  5-enolpyruvoyl-6-hydroxy-2-succinyl-cyclohex-3-ene-1-carboxylate = (1R,6R)-6-hydroxy-2-succinyl-cyclohexa-2,4-diene-1-carboxylate + pyruvate [RHEA:25597]
Step 6 of 7: 1,4-dihydroxy-2-naphthoyl-CoA synthase (EC 4.1.3.36). Genes: menB (Cwoe_3569, D3F0C7)
  2-succinylbenzoyl-CoA + H(+) = 1,4-dihydroxy-2-naphthoyl-CoA + H2O [RHEA:26562]

Pathway: 1,4-dihydroxy-2-naphthoate biosynthesis (quinol/quinone metabolism) in Conexibacter woesei DSM 14684.
